A KEGG organism pathway
Organism: Symphalangus syndactylus (siamang) (Eukaryotes > Animals > Mammals > Primates) (part 2 of 2)
Projected from a reference pathway through KEGG orthologs, so not all of it need apply to this organism.

Genes:
- NDUFS5 (129469058): NADH dehydrogenase (ubiquinone) Fe-S protein 5 [K03938]
- NDUFS6 (129464509): NADH dehydrogenase (ubiquinone) Fe-S protein 6 [K03939]
- NDUFS7 (129465763): NADH dehydrogenase (ubiquinone) Fe-S protein 7 [K03940; EC 7.1.1.2]
- NDUFS8 (129478714): NADH dehydrogenase (ubiquinone) Fe-S protein 8 [K03941; EC 7.1.1.2]
- NDUFV1 (129478606): NADH dehydrogenase (ubiquinone) flavoprotein 1 [K03942; EC 7.1.1.2]
- NDUFV2 (129460486): NADH dehydrogenase (ubiquinone) flavoprotein 2 [K03943; EC 7.1.1.2]
- NDUFV3 (129483035): NADH dehydrogenase (ubiquinone) flavoprotein 3 [K03944]
- NDUFA1 (129475567): NADH dehydrogenase (ubiquinone) 1 alpha subcomplex subunit 1 [K03945]
- 129475584: NADH dehydrogenase (ubiquinone) 1 alpha subcomplex subunit 2 [K03946]
- NDUFA2 (129486290): NADH dehydrogenase (ubiquinone) 1 alpha subcomplex subunit 2 [K03946]
- NDUFA3 (129460755): NADH dehydrogenase (ubiquinone) 1 alpha subcomplex subunit 3 [K03947]
- 129492593: NADH dehydrogenase (ubiquinone) 1 alpha subcomplex subunit 3 [K03947]
- COXFA4L2 (129466041): NADH dehydrogenase (ubiquinone) 1 alpha subcomplex subunit 4 [K03948]
- 129478480: NADH dehydrogenase (ubiquinone) 1 alpha subcomplex subunit 4 [K03948]
- COXFA4 (129479456): NADH dehydrogenase (ubiquinone) 1 alpha subcomplex subunit 4 [K03948]
- 129490163: NADH dehydrogenase (ubiquinone) 1 alpha subcomplex subunit 4 [K03948]
- 134734643: NADH dehydrogenase (ubiquinone) 1 alpha subcomplex subunit 4 [K03948]
- 134734817: NADH dehydrogenase (ubiquinone) 1 alpha subcomplex subunit 4 [K03948]
- 129457809: NADH dehydrogenase (ubiquinone) 1 alpha subcomplex subunit 5 [K03949]
- 129462140: NADH dehydrogenase (ubiquinone) 1 alpha subcomplex subunit 5 [K03949]
- 129471400: NADH dehydrogenase (ubiquinone) 1 alpha subcomplex subunit 5 [K03949]
- NDUFA5 (129484955): NADH dehydrogenase (ubiquinone) 1 alpha subcomplex subunit 5 [K03949]
- 129490354: NADH dehydrogenase (ubiquinone) 1 alpha subcomplex subunit 5 [K03949]
- NDUFA6 (129468062): NADH dehydrogenase (ubiquinone) 1 alpha subcomplex subunit 6 [K03950]
- NDUFA7 (129460018): NADH dehydrogenase (ubiquinone) 1 alpha subcomplex subunit 7 [K03951]
- NDUFA8 (129478934): NADH dehydrogenase (ubiquinone) 1 alpha subcomplex subunit 8 [K03952]
- NDUFA9 (129483509): NADH dehydrogenase (ubiquinone) 1 alpha subcomplex subunit 9 [K03953]
- NDUFA10 (129488657): NADH dehydrogenase (ubiquinone) 1 alpha subcomplex subunit 10 [K03954]
- NDUFAB1 (129457522): NADH dehydrogenase (ubiquinone) 1 alpha/beta subcomplex 1, acyl-carrier protein [K03955]
- NDUFA11 (129466463): NADH dehydrogenase (ubiquinone) 1 alpha subcomplex subunit 11 [K03956]
- 129482644: NADH dehydrogenase (ubiquinone) 1 beta subcomplex subunit 1 [K03957]
- NDUFB1 (129487524): NADH dehydrogenase (ubiquinone) 1 beta subcomplex subunit 1 [K03957]
- NDUFB2 (129485089): NADH dehydrogenase (ubiquinone) 1 beta subcomplex subunit 2 [K03958]
- 129487454: NADH dehydrogenase (ubiquinone) 1 beta subcomplex subunit 3 [K03959]
- NDUFB3 (129488265): NADH dehydrogenase (ubiquinone) 1 beta subcomplex subunit 3 [K03959]
- NDUFB4 (129470996): NADH dehydrogenase (ubiquinone) 1 beta subcomplex subunit 4 [K03960]
- 129475229: NADH dehydrogenase (ubiquinone) 1 beta subcomplex subunit 4 [K03960]
- 129481075: NADH dehydrogenase (ubiquinone) 1 beta subcomplex subunit 4 [K03960]
- 134735490: NADH dehydrogenase (ubiquinone) 1 beta subcomplex subunit 4 [K03960]
- 129476342: NADH dehydrogenase (ubiquinone) 1 beta subcomplex subunit 5 [K03961]
- NDUFB5 (134733124): NADH dehydrogenase (ubiquinone) 1 beta subcomplex subunit 5 [K03961]
- 129470411: NADH dehydrogenase (ubiquinone) 1 beta subcomplex subunit 6 [K03962]
- NDUFB6 (129490295): NADH dehydrogenase (ubiquinone) 1 beta subcomplex subunit 6 [K03962]
- NDUFB7 (129459189): NADH dehydrogenase (ubiquinone) 1 beta subcomplex subunit 7 [K03963]
- NDUFB8 (129467474): NADH dehydrogenase (ubiquinone) 1 beta subcomplex subunit 8 [K03964]
- NDUFB9 (129486795): NADH dehydrogenase (ubiquinone) 1 beta subcomplex subunit 9 [K03965]
- 129459945: NADH dehydrogenase (ubiquinone) 1 beta subcomplex subunit 10 [K03966]
- NDUFB10 (129462157): NADH dehydrogenase (ubiquinone) 1 beta subcomplex subunit 10 [K03966]
- NDUFC1 (129481069): NADH dehydrogenase (ubiquinone) 1 subunit C1 [K03967]
- NDUFC2 (129484669): NADH dehydrogenase (ubiquinone) 1 subunit C2 [K03968]
- CHRM1 (129490282): muscarinic acetylcholine receptor M1 [K04129]
- CHRM3 (129458012): muscarinic acetylcholine receptor M3 [K04131]
- CHRM5 (129482574): muscarinic acetylcholine receptor M5 [K04133]
- GPR37 (129484958): prosaposin receptor [K04243]
- PPP3CB (129481018): serine/threonine-protein phosphatase 2B catalytic subunit [K04348; EC 3.1.3.16]
- PPP3CC (129491385): serine/threonine-protein phosphatase 2B catalytic subunit [K04348; EC 3.1.3.16]
- PPP3CA (129492063): serine/threonine-protein phosphatase 2B catalytic subunit [K04348; EC 3.1.3.16]
- BDNF (129484302): brain-derived neurotrophic factor [K04355]
- BRAF (129485081): B-Raf proto-oncogene serine/threonine-protein kinase [K04365; EC 2.7.11.1]
- RAF1 (129471104): RAF proto-oncogene serine/threonine-protein kinase [K04366; EC 2.7.11.1]
- MAP2K1 (129482364): mitogen-activated protein kinase kinase 1 [K04368; EC 2.7.12.2]
- MAP2K2 (129466637): mitogen-activated protein kinase kinase 2 [K04369; EC 2.7.12.2]
- MAPK1 (129467682): mitogen-activated protein kinase 1/3 [K04371; EC 2.7.11.24]
- MAPK3 (129492526): mitogen-activated protein kinase 1/3 [K04371; EC 2.7.11.24]
- ATF4 (129467650): cyclic AMP-dependent transcription factor ATF-4 [K04374]
- 129488401: cyclic AMP-dependent transcription factor ATF-4 [K04374]
- MAPT (129470170): (RefSeq) microtubule-associated protein tau isoform X1 [K04380]
- IL1A (129462036): interleukin 1 alpha [K04383]
- AXIN2 (129470758): axin 2 [K04385]
- FASLG (134734793): tumor necrosis factor ligand superfamily member 6 [K04389]
- RAC1 (129489573): (RefSeq) ras-related C3 botulinum toxin substrate 1 isoform X2 [K04392]
- CASP7 (129465957): caspase 7 [K04397; EC 3.4.22.60]
- CASP8 (129488275): caspase 8 [K04398; EC 3.4.22.61]
- CASP9 (129472509): caspase 9 [K04399; EC 3.4.22.62]
- MAP3K10 (129466468): mitogen-activated protein kinase kinase kinase 10 [K04418; EC 2.7.11.25]
- MAP3K5 (129473996): mitogen-activated protein kinase kinase kinase 5 [K04426; EC 2.7.11.25]
- MAP2K7 (129459372): mitogen-activated protein kinase kinase 7 [K04431; EC 2.7.12.2]
- MAP2K3 (129461583): mitogen-activated protein kinase kinase 3 [K04432; EC 2.7.12.2]
- MAP2K6 (129461683): mitogen-activated protein kinase kinase 6 [K04433; EC 2.7.12.2]
- MAPK8 (129480890): mitogen-activated protein kinase 8/9/10 (c-Jun N-terminal kinase) [K04440; EC 2.7.11.24]
- MAPK9 (129485903): mitogen-activated protein kinase 8/9/10 (c-Jun N-terminal kinase) [K04440; EC 2.7.11.24]
- MAPK10 (129492160): mitogen-activated protein kinase 8/9/10 (c-Jun N-terminal kinase) [K04440; EC 2.7.11.24]
- MAPK12 (129468569): p38 MAP kinase [K04441; EC 2.7.11.24]
- MAPK11 (129468570): p38 MAP kinase [K04441; EC 2.7.11.24]
- MAPK13 (129473645): p38 MAP kinase [K04441; EC 2.7.11.24]
- MAPK14 (129473646): p38 MAP kinase [K04441; EC 2.7.11.24]
- DDIT3 (129466074): DNA damage-inducible transcript 3 [K04452]
- PSEN1 (129487692): presenilin 1 [K04505; EC 3.4.23.-]
- CAMK2D (129480699): calcium/calmodulin-dependent protein kinase (CaM kinase) II [K04515; EC 2.7.11.17]
- CAMK2G (129481005): calcium/calmodulin-dependent protein kinase (CaM kinase) II [K04515; EC 2.7.11.17]
- CAMK2A (129486164): calcium/calmodulin-dependent protein kinase (CaM kinase) II [K04515; EC 2.7.11.17]
- CAMK2B (129489961): calcium/calmodulin-dependent protein kinase (CaM kinase) II [K04515; EC 2.7.11.17]
- IL1B (129462037): interleukin 1 beta [K04519]
- APP (129482862): amyloid beta A4 protein [K04520]
- PSEN2 (129458425): presenilin 2 [K04522; EC 3.4.23.-]
- SNCA (129492125): (RefSeq) alpha-synuclein isoform X1 [K04528]
- HTT (129464398): (RefSeq) huntingtin [K04533]
- UBE2L3 (129467694): ubiquitin-conjugating enzyme E2 L3 [K04552; EC 2.3.2.23]
- 129473596: ubiquitin-conjugating enzyme E2 L3 [K04552; EC 2.3.2.23]
- UBE2L6 (129462485): ubiquitin/ISG15-conjugating enzyme E2 L6 [K04553; EC 2.3.2.23]
- UBE2J2 (129472246): ubiquitin-conjugating enzyme E2 J2 [K04554; EC 2.3.2.23]
- UBE2G2 (129483094): ubiquitin-conjugating enzyme E2 G2 [K04555; EC 2.3.2.23]
- PRKN (129476259): (RefSeq) E3 ubiquitin-protein ligase parkin isoform X1 [K04556; EC 2.3.2.31]
- 134736323: LOW QUALITY PROTEIN: uncharacterized protein LOC134736323 [K04556; EC 2.3.2.31]
- SEPTIN5 (129468277): (RefSeq) septin-5 isoform X1 [K04557]
- SNCAIP (129493161): synphilin-1 [K04558]
- HIP1 (129489733): (RefSeq) huntingtin-interacting protein 1 isoform X2 [K04559]
- 129489781: huntingtin-interacting protein 1-like isoform X1 [K04559]
- 129489842: huntingtin-interacting protein 1-like isoform X1 [K04559]
- 129489849: huntingtin-interacting protein 1-like [K04559]
- STX1A (129489790): (RefSeq) syntaxin-1A isoform X1 [K04560]
- SOD1 (129482918): superoxide dismutase, Cu-Zn family [K04565; EC 1.15.1.1]
- CCS (129474767): copper chaperone for superoxide dismutase [K04569]
- BCL2L1 (129474717): Bcl-2-like 1 (apoptosis regulator Bcl-X) [K04570]
- NEFL (129491418): neurofilament light polypeptide [K04572]
- NEFM (129491416): neurofilament medium polypeptide (neurofilament 3) [K04573]
- NEFH (129468227): neurofilament heavy polypeptide [K04574]
- ALS2 (129488280): amyotrophic lateral sclerosis 2 protein [K04575]
- GRM1 (129474825): metabotropic glutamate receptor 1 [K04603]
- GRM5 (129484718): metabotropic glutamate receptor 5 [K04604]
- GNAQ (129479294): guanine nucleotide-binding protein G(q) subunit alpha [K04634]
- IFT57 (129470991): intraflagellar transport protein 57 [K04638]
- HAP1 (129469458): (RefSeq) LOW QUALITY PROTEIN: huntingtin-associated protein 1 [K04647]
- DCTN1 (129461817): (RefSeq) dynactin subunit 1 isoform X1 [K04648]
- BID (129468118): BH3 interacting domain death agonist [K04726]
- RELA (129469920): transcription factor p65 [K04735]
- 129478567: caspase 12 [K04741; EC 3.4.22.-]
- CHRNA7 (129482543): nicotinic acetylcholine receptor alpha-7 [K04809]
- CACNA1B (129478603): voltage-dependent calcium channel N type alpha-1B [K04849]
- 129483539: voltage-dependent calcium channel L type alpha-1C [K04850]
- CACNA1D (129479899): voltage-dependent calcium channel L type alpha-1D [K04851]
- CACNA1F (129475606): voltage-dependent calcium channel L type alpha-1F [K04853]
- CACNA1S (129458080): voltage-dependent calcium channel L type alpha-1S [K04857]
- ITPR1 (129471345): inositol 1,4,5-triphosphate receptor type 1 [K04958]
- ITPR2 (129483233): inositol 1,4,5-triphosphate receptor type 2 [K04959]
- ITPR3 (129473782): inositol 1,4,5-triphosphate receptor type 3 [K04960]
- RYR1 (129466689): ryanodine receptor 1 [K04961]
- RYR2 (129458002): ryanodine receptor 2 [K04962]
- RYR3 (129482573): ryanodine receptor 3 [K04963]
- TRPC3 (129480661): transient receptor potential cation channel subfamily C member 3 [K04966]
- SLC6A3 (129464832): solute carrier family 6 (neurotransmitter transporter, dopamine) member 3 [K05036]
- TNFRSF1B (129472061): tumor necrosis factor receptor superfamily member 1B [K05141]
- GRIA1 (129486127): glutamate receptor 1 [K05197]
- GRIA2 (129481173): glutamate receptor 2 [K05198]
- GRIA3 (129476451): glutamate receptor 3 [K05199]
- GRIA4 (129479587): glutamate receptor 4 [K05200]
- GRIN1 (129478636): glutamate receptor ionotropic, NMDA 1 [K05208]
- GRIN2A (129462600): glutamate receptor ionotropic, NMDA 2A [K05209]
- GRIN2B (129483325): glutamate receptor ionotropic, NMDA 2B [K05210]
- GRIN2C (129463094): glutamate receptor ionotropic, NMDA 2C [K05211]
- GRIN2D (129459268): glutamate receptor ionotropic, NMDA 2D [K05212]
- IL6 (129479410): interleukin 6 [K05405]
- TBK1 (129466309): (RefSeq) serine\/threonine-protein kinase TBK1 isoform X2 [K05410; EC 2.7.11.10]
- CSF1 (134733799): macrophage colony-stimulating factor 1 [K05453]
- UCHL1 (129464933): ubiquitin carboxyl-terminal hydrolase L1 [K05611; EC 3.4.19.12]
- PRNP (129474690): prion protein [K05634]
- PARK7 (129472222): protein DJ-1 [K05687; EC 3.5.1.124]
- PINK1 (129471920): (RefSeq) serine\/threonine-protein kinase PINK1, mitochondrial isoform X1 [K05688; EC 2.7.11.1]
- ATP2A2 (129459542): P-type Ca2+ transporter type 2A [K05853; EC 7.2.2.10]
- ATP2A3 (129470263): P-type Ca2+ transporter type 2A [K05853; EC 7.2.2.10]
- ATP2A1 (129492877): P-type Ca2+ transporter type 2A [K05853; EC 7.2.2.10]
- PLCB3 (129460108): (RefSeq) 1-phosphatidylinositol 4,5-bisphosphate phosphodiesterase beta-3 isoform X1 [K05858; EC 3.1.4.11]
- PLCB1 (129474256): (RefSeq) 1-phosphatidylinositol 4,5-bisphosphate phosphodiesterase beta-1 isoform X1 [K05858; EC 3.1.4.11]
- PLCB4 (129474865): (RefSeq) 1-phosphatidylinositol 4,5-bisphosphate phosphodiesterase beta-4 isoform X1 [K05858; EC 3.1.4.11]
- PLCB2 (129482631): (RefSeq) 1-phosphatidylinositol 4,5-bisphosphate phosphodiesterase beta-2 isoform X1 [K05858; EC 3.1.4.11]
- VDAC1 (129457841): voltage-dependent anion channel protein 1 [K05862]
- 129476183: voltage-dependent anion channel protein 1 [K05862]
- SLC25A5 (129475678): solute carrier family 25 (mitochondrial adenine nucleotide translocator), member 4/5/6/31 [K05863]
- SLC25A6 (129475922): solute carrier family 25 (mitochondrial adenine nucleotide translocator), member 4/5/6/31 [K05863]
- SLC25A31 (129481051): solute carrier family 25 (mitochondrial adenine nucleotide translocator), member 4/5/6/31 [K05863]
- SLC25A4 (129481323): solute carrier family 25 (mitochondrial adenine nucleotide translocator), member 4/5/6/31 [K05863]
- PPID (129481185): peptidyl-prolyl isomerase D [K05864; EC 5.2.1.8]
- MFN2 (129472058): (RefSeq) mitofusin-2 [K06030; EC 3.6.5.-]
- PPP3R1 (129462639): serine/threonine-protein phosphatase 2B regulatory subunit [K06268]
- PPP3R2 (129479089): serine/threonine-protein phosphatase 2B regulatory subunit [K06268]
- ADRM1 (129474297): 26S proteasome regulatory subunit N13 [K06691]
- PSMD9 (129459787): 26S proteasome regulatory subunit N4 [K06693]
- MTOR (129472588): (RefSeq) serine\/threonine-protein kinase mTOR isoform X1 [K07203; EC 2.7.11.1]
- 129463914: tubulin alpha [K07374]
- TUBA8 (129467795): tubulin alpha [K07374]
- 129471894: tubulin alpha [K07374]
- 129484758: tubulin alpha [K07374]
- TUBA4A (129488464): tubulin alpha [K07374]
- TUBA1C (129491113): tubulin alpha [K07374]
- TUBA1B (129491115): tubulin alpha [K07374]
- 129491118: tubulin alpha [K07374]
- TUBAL3 (129491682): tubulin alpha [K07374]
- 129458822: tubulin beta [K07375]
- TUBB4A (129459221): tubulin beta [K07375]
- TUBB6 (129460693): tubulin beta [K07375]
- TUBB8B (129461976): tubulin beta [K07375]
- TUBB8 (129469516): tubulin beta [K07375]
- TUBB (129472918): tubulin beta [K07375]
- 129473180: tubulin beta [K07375]
- 129473297: tubulin beta [K07375]
- 129473756: tubulin beta [K07375]
- TUBB2A (129473777): tubulin beta [K07375]
- TUBB1 (129474124): tubulin beta [K07375]
- 129478605: tubulin beta [K07375]
- TUBB4B (129478630): tubulin beta [K07375]
- 129480084: tubulin beta [K07375]
- 129480284: tubulin beta [K07375]
- 129480638: tubulin beta [K07375]
- 129484129: tubulin beta [K07375]
- 129488039: tubulin beta [K07375]
- 129488692: tubulin beta [K07375]
- 134733216: tubulin beta [K07375]
- 134735290: tubulin beta [K07375]
- PRPH (129491116): peripherin [K07607]
- KRAS (129483245): (RefSeq) GTPase KRas [K07827]
- NRAS (134734188): (RefSeq) GTPase NRas [K07828]
- RAB1A (129461440): (RefSeq) ras-related protein Rab-1A isoform X1 [K07874]
- RAB5A (129486413): (RefSeq) ras-related protein Rab-5A isoform X1 [K07887]
- RAB8A (129460804): (RefSeq) ras-related protein Rab-8A isoform X1 [K07901]
- RAB39B (129475905): (RefSeq) ras-related protein Rab-39B [K07925]
- NOX1 (129476429): (RefSeq) NADPH oxidase 1 isoform X1 [K08008]
- ULK2 (129462818): (RefSeq) serine\/threonine-protein kinase ULK2 isoform X4 [K08269; EC 2.7.11.1]
- ATG13 (129484168): (RefSeq) autophagy-related protein 13 isoform X1 [K08331]
- PIK3R4 (129491320): (RefSeq) phosphoinositide 3-kinase regulatory subunit 4 [K08333; EC 2.7.11.1]
- BECN2 (129458346): (RefSeq) beclin-2 [K08334]
- BECN1 (129469382): (RefSeq) beclin-1 isoform X1 [K08334]
- HTRA2 (129461556): HtrA serine peptidase 2 [K08669; EC 3.4.21.108]
- HSD17B10 (129476088): 3-hydroxyacyl-CoA dehydrogenase / 3-hydroxy-2-methylbutyryl-CoA dehydrogenase [K08683; EC 1.1.1.35, 1.1.1.178]
- 129457780: cytochrome c [K08738]
- 129464216: cytochrome c [K08738]
- 129473235: cytochrome c [K08738]
- 129476232: cytochrome c [K08738]
- 129479615: cytochrome c [K08738]
- 129484990: cytochrome c [K08738]
- 129487637: cytochrome c [K08738]
- 129488785: cytochrome c [K08738]
- CYCS (129490137): cytochrome c [K08738]
- 129492210: cytochrome c [K08738]
- UBC (129459478): ubiquitin B/C [K08770]
- UBB (129470745): ubiquitin B/C [K08770]
- LRRK2 (129466551): (RefSeq) leucine-rich repeat serine\/threonine-protein kinase 2 isoform X1 [K08844; EC 2.7.11.1]
- ARAF (129476389): A-Raf proto-oncogene serine/threonine-protein kinase [K08845; EC 2.7.11.1]
- ERN1 (129469369): serine/threonine-protein kinase/endoribonuclease IRE1 [K08852; EC 2.7.11.1, 3.1.26.-]
- EIF2AK3 (129461704): eukaryotic translation initiation factor 2-alpha kinase 3 [K08860; EC 2.7.11.1]
- CSNK1A1L (129464071): casein kinase 1, alpha [K08957; EC 2.7.11.1]
- CSNK1A1 (129486185): casein kinase 1, alpha [K08957; EC 2.7.11.1]
- CSNK1E (129467715): casein kinase 1, epsilon [K08960; EC 2.7.11.1]
- XBP1 (129467572): (RefSeq) LOW QUALITY PROTEIN: X-box-binding protein 1 [K09027]
- ATF6 (134734495): cyclic AMP-dependent transcription factor ATF-6 alpha [K09054]
- 129468888: LOW QUALITY PROTEIN: endoplasmic reticulum chaperone BiP-like [K09490; EC 5.6.1.10]
- HSPA5 (129478883): (RefSeq) endoplasmic reticulum chaperone BiP isoform X1 [K09490; EC 5.6.1.10]
- PPIF (129480961): peptidyl-prolyl isomerase F (cyclophilin D) [K09565; EC 5.2.1.8]
- KIF5A (129465816): (RefSeq) kinesin heavy chain isoform X2 [K10396; EC 5.6.1.3]
- KIF5C (129472718): (RefSeq) kinesin heavy chain [K10396; EC 5.6.1.3]
- KIF5B (129480787): (RefSeq) kinesin-1 heavy chain [K10396; EC 5.6.1.3]
- KLC3 (129466986): kinesin light chain [K10407]
- KLC2 (129472665): kinesin light chain [K10407]
- KLC4 (129473022): kinesin light chain [K10407]
- KLC1 (129487400): kinesin light chain [K10407]
- DNAH3 (129457677): dynein axonemal heavy chain [K10408]
- DNAH10 (129460314): dynein axonemal heavy chain [K10408]
- DNAH17 (129461709): dynein axonemal heavy chain [K10408]
- DNAH6 (129463110): dynein axonemal heavy chain [K10408]
- DNAH5 (129464691): dynein axonemal heavy chain [K10408]
- DNAH2 (129469917): dynein axonemal heavy chain [K10408]
- DNAH9 (129470322): dynein axonemal heavy chain [K10408]
- DNAH8 (129473077): dynein axonemal heavy chain [K10408]
- DNAH11 (129479412): dynein axonemal heavy chain [K10408]
- DNAH12 (129479674): dynein axonemal heavy chain [K10408]
- DNAH1 (129480659): dynein axonemal heavy chain [K10408]
- DNAH7 (129488209): dynein axonemal heavy chain [K10408]
- DNAI1 (129490222): dynein axonemal intermediate chain 1 [K10409]
- DNAL1 (129487687): dynein axonemal light chain 1 [K10411]
- DNAL4 (129468133): dynein axonemal light chain 4 [K10412]
- DCTN2 (129466069): dynactin 2 [K10424]
- DCTN3 (129490243): dynactin 3 [K10425]
- DCTN4 (129486152): dynactin 4 [K10426]
- DCTN5 (129457521): dynactin 5 [K10427]
- 129470526: dynactin 6 [K10428]
- DCTN6 (129491466): dynactin 6 [K10428]
- MAP1LC3B (129457497): (RefSeq) microtubule-associated proteins 1A\/1B light chain 3B isoform X1 [K10435]
- MAP1LC3C (129458347): (RefSeq) microtubule-associated proteins 1A\/1B light chain 3C [K10435]
- 129460432: microtubule-associated proteins 1A\/1B light chain 3B-like [K10435]
- MAP1LC3A (129474547): (RefSeq) microtubule-associated proteins 1A\/1B light chain 3A isoform X1 [K10435]
- 129490352: LOW QUALITY PROTEIN: microtubule-associated proteins 1A\/1B light chain 3B [K10435]
- UBE2G1 (129470286): ubiquitin-conjugating enzyme E2 G1 [K10575; EC 2.3.2.23]
- UBE2J1 (129470671): ubiquitin-conjugating enzyme E2 J1 [K10578; EC 2.3.2.23]
- UBA7 (129481571): ubiquitin-activating enzyme E1-like [K10698; EC 6.2.1.45]
- VAPB (129474243): (RefSeq) vesicle-associated membrane protein-associated protein B\/C isoform X1 [K10707]
- 129475611: vesicle-associated membrane protein-associated protein B\/C-like isoform X1 [K10707]
- 129479473: 26S proteasome complex subunit SEM1 isoform X1 [K10881]
- DNAI2 (129461607): dynein axonemal intermediate chain 2 [K11143]
- NDUFB11 (129475055): NADH dehydrogenase (ubiquinone) 1 beta subcomplex subunit 11 [K11351]
- NDUFA13 (129459159): NADH dehydrogenase (ubiquinone) 1 alpha subcomplex subunit 13 [K11353]
- TOMM40 (129466259): mitochondrial import receptor subunit TOM40 [K11518]
- TOMM40L (134734477): mitochondrial import receptor subunit TOM40 [K11518]
- DERL1 (129486767): Derlin-1 [K11519]
- CDK5R1 (129470457): (RefSeq) cyclin-dependent kinase 5 activator 1 isoform X1 [K11716]
- DLG4 (129470621): (RefSeq) disks large homolog 4 isoform X1 [K11828]
- ATXN3L (129475167): ataxin-3 [K11863; EC 3.4.22.-]
- ATXN3 (129487521): ataxin-3 [K11863; EC 3.4.22.-]
- PTGS2 (129458621): prostaglandin-endoperoxide synthase 2 [K11987; EC 1.14.99.1]
- CHMP2B (129471287): (RefSeq) charged multivesicular body protein 2b isoform X1 [K12192]
- TANK (129489429): TRAF family member-associated NF-kappa-B activator [K12650]
- FUS (129492588): RNA-binding protein FUS [K13098]
- NOS1 (129459367): nitric-oxide synthase, brain [K13240; EC 1.14.13.39]
- NOS2 (129470205): nitric-oxide synthase, inducible [K13241; EC 1.14.13.39]
- VCP (129490210): (RefSeq) transitional endoplasmic reticulum ATPase isoform X1 [K13525]
- BAK1 (129473785): Bcl-2 homologous antagonist/killer [K14021]
- SQSTM1 (129485911): (RefSeq) sequestosome-1 isoform X1 [K14381]
- VDAC2 (129480988): voltage-dependent anion channel protein 2 [K15040]
- 129487453: voltage-dependent anion channel protein 3 [K15041]
- VDAC3 (129491558): voltage-dependent anion channel protein 3 [K15041]
- PDYN (129474289): proenkephalin B (prodynorphin) [K15840]
- ACTR1B (129462138): centractin [K16575]
- ACTR1A (129466720): centractin [K16575]
- ACTR10 (129487833): actin-related protein 10 [K16576]
- RB1CC1 (129486470): (RefSeq) RB1-inducible coiled-coil protein 1 isoform X1 [K17589]
- ZFYVE1 (129487691): (RefSeq) zinc finger FYVE domain-containing protein 1 isoform X1 [K17603]
- ATG14 (129487853): (RefSeq) beclin 1-associated autophagy-related key regulator [K17889]
- ATG2A (129465325): (RefSeq) autophagy-related protein 2 homolog A isoform X1 [K17906]
- ATG2B (129487470): (RefSeq) autophagy-related protein 2 homolog B isoform X1 [K17906]
- WIPI1 (129463232): (RefSeq) WD repeat domain phosphoinositide-interacting protein 1 [K17908]
- WIPI2 (129489518): (RefSeq) WD repeat domain phosphoinositide-interacting protein 2 isoform X1 [K17908]
- AMBRA1 (129484165): (RefSeq) activating molecule in BECN1-regulated autophagy protein 1 isoform X1 [K17985]
- SPG11 (129481698): spatacsin [K19026]
- PRKCB (129457513): classical protein kinase C beta type [K19662; EC 2.7.11.13]
- PRKCG (129460671): classical protein kinase C gamma type [K19663; EC 2.7.11.13]
- AGER (129473801): receptor for advanced glycosylation end products [K19722]
- ATG101 (129491045): (RefSeq) autophagy-related protein 101 [K19730]
- OPTN (129491906): (RefSeq) optineurin isoform X1 [K19946]
- MCU (129481029): calcium uniporter protein, mitochondrial [K20858]
- NRBF2 (129480546): (RefSeq) nuclear receptor-binding factor 2 isoform X1 [K21246]
- MFN1 (134733108): mitofusin 1 [K21356; EC 3.6.5.-]
- ULK1 (129459707): (RefSeq) serine\/threonine-protein kinase ULK1 isoform X1 [K21357; EC 2.7.11.1]
- CYBB (129475489): cytochrome b-245 heavy chain isoform X1 [K21421; EC 1.-.-.-]
- NOX4 (129484720): NADPH oxidase 4 [K21423; EC 1.6.3.-]
- FIG4 (129471941): phosphatidylinositol 3,5-bisphosphate 5-phosphatase [K22913; EC 3.1.3.-]
- TARDBP (129472592): TAR DNA-binding protein 43 [K23600]
- C9orf72 (129479370): (RefSeq) guanine nucleotide exchange factor C9orf72 homolog [K23609]
- WDR41 (129457448): (RefSeq) WD repeat-containing protein 41 isoform X1 [K23610]
- SMCR8 (129462224): (RefSeq) guanine nucleotide exchange protein SMCR8 [K23611]
- ATXN1 (129473221): ataxin-1 [K23616]
- ATXN1L (129492953): ataxin-1 [K23616]
- ATXN2 (129460606): ataxin-2 [K23625]
- ATXN2L (129492875): ataxin-2 [K23625]
- SPTBN2 (129474808): spectrin beta, non-erythrocytic 2 [K23932]

Name of this pathway: Pathways of neurodegeneration - multiple diseases - Symphalangus syndactylus (siamang)
KEGG pathway ssyn05022
